Nitrotoluene degradation in Francisella cf. novicida (strain Fx1)
Subsystem of Path2Models BMID000000142770, a genome-scale metabolic model of Francisella cf. novicida (strain Fx1). It holds 3 reactions and 1 gene.
The model assigns no subsystems; reactions are grouped by the KEGG pathway of their KEGG reaction, so a group may be only a fragment of its pathway. Arrows are two-way because the pipeline did not curate directions.

- H2O + 2-hydroxylamino-4,6-dinitrotoluene + 2 NAD(+) <=> 2 H(+) + 2 NADH(2-) + 2,4,6-trinitrotoluene in the intracellular. R08042 (EC 1.-.-.-), encoded by FNFX1_0218.
- 2 H(+) + 2 NADH(2-) + 2,4,6-trinitrotoluene <=> 4-hydroxylamino-2,6-dinitrotoluene + H2O + 2 NAD(+) in the intracellular. R08017 (EC 1.-.-.-), encoded by FNFX1_0218.
- 2 H(+) + 2,4,6-trinitrotoluene + 2 NADPH <=> 4-hydroxylamino-2,6-dinitrotoluene + H2O + 2 NADP(+) in the intracellular. R08014 (EC 1.-.-.-, 1.7.1.-), encoded by FNFX1_0218.